MapMan bin: External stimuli response > pathogen > pattern-triggered immunity (PTI) network > bacterial elicitor response > protein kinase (BSK1)
Species: Helianthus annuus
Database: MapMan bin assignment (PLAZA 5.0)
Identifier: 26.9.1.1.2
Parent bin: External stimuli response > pathogen > pattern-triggered immunity (PTI) network > bacterial elicitor response

Genes assigned to this bin (3):
- HanXRQChr12g0374801
- HanXRQChr06g0184911
- HanXRQChr14g0428741
